bivalirudin pharmacodynamics pathway
Heterocephalus glaber, Rat Genome Database Pathway Ontology annotations

The pathway of bivalirudin-target interaction and of the biochemical or physiological responses to drug. The drug is a bivalent direct thrombin inhibitor. Genetic variations can cause differences in the response of the organism to the drug.

Identifier: PW:0002149
Parent terms: is a bivalirudin drug pathway
Evidence codes: ISO sequence orthology

Genes annotated directly: ISO from SMPDB (20):
Col1a1 F10 F11 F12 F13a1 F13b F2 F3 F5 F7 F8 F9 Fga Fgb Fgg Ggcx Klkb1 Plat Plg Vkorc1
